A KEGG organism pathway
Organism: Microbulbifer sp. THAF38 (Prokaryotes > Bacteria > other Gammaproteobacteria > Microbulbifer)
Genes are placed on KEGG's reference pathway by orthology. The organism may not use every step.

Reaction sequence 1:
(1) L-Lysine => N6-Hydroxy-L-lysine. L-Lysine + Oxygen + NADPH + H+ <=> N6-Hydroxy-L-lysine + NADP+ + H2O (R00448, EC 1.14.13.59). Catalysed by lysine N6-hydroxylase: iucD (FIU95_16360).
(2) N6-Hydroxy-L-lysine => N6-Acetyl-N6-hydroxy-L-lysine. Acetyl-CoA + N6-Hydroxy-L-lysine <=> CoA + N6-Acetyl-N6-hydroxy-L-lysine (R03168, EC 2.3.1.102). Catalysed by acetyl CoA:N6-hydroxylysine acetyl transferase: iucB (FIU95_16370).
(3) N6-Acetyl-N6-hydroxy-L-lysine + Citrate => N2-Citryl-N6-acetyl-N6-hydroxy-L-lysine. Citrate + N6-Acetyl-N6-hydroxy-L-lysine + ATP <=> N2-Citryl-N6-acetyl-N6-hydroxy-L-lysine + AMP + Diphosphate (R10090, EC 6.3.2.38). Catalysed by N2-citryl-N6-acetyl-N6-hydroxylysine synthase: iucA (FIU95_16375).
(4) N2-Citryl-N6-acetyl-N6-hydroxy-L-lysine => Aerobactin. N2-Citryl-N6-acetyl-N6-hydroxy-L-lysine + N6-Acetyl-N6-hydroxy-L-lysine + ATP <=> Aerobactin + AMP + Diphosphate (R10091, EC 6.3.2.39). Catalysed by aerobactin synthase: iucC (FIU95_16365).

Further reactions:
* Links L-Aspartate 4-semialdehyde and L-2,4-Diaminobutanoate. L-Glutamate + L-Aspartate 4-semialdehyde <=> 2-Oxoglutarate + L-2,4-Diaminobutanoate (R06977, EC 2.6.1.76). Catalysed by diaminobutyrate-2-oxoglutarate transaminase: ectB (FIU95_10060).

Name of this pathway: Biosynthesis of various siderophores - Microbulbifer sp. THAF38
KEGG pathway mict00975
Class: Metabolism > Biosynthesis of other secondary metabolites

Modules complete in this genome:
* Aerobactin biosynthesis, lysine => aerobactin (M00918)
